One subsystem of AGORA2 Klebsiella michiganensis MGH87, a genome-scale metabolic model of Klebsiella michiganensis MGH87, version 2.01: 7 reactions and 8 genes.
Reactions are grouped by the subsystem they have in other AGORA2 strains.

1. N-acetylglutamate synthase, EC 2.3.1.1
   Acetyl-CoA + L-glutamate => N-acetyl-L-glutamate(2-) + CoA + H+  (cytoplasm)
   Genes: Klebsiella_michiganensis_MGH87__.RAST.CDS.2884
   MetaNetX MNXR30582

2. Acetylornithine deacetylase, reversible, EC 3.5.1.14, 3.5.1.16
   N(2)-acetyl-L-ornithine + H2O <=> Acetate + Ornithine  (cytoplasm)
   Genes: Klebsiella_michiganensis_MGH87__.RAST.CDS.1575 or Klebsiella_michiganensis_MGH87__.RAST.CDS.6519 or Klebsiella_michiganensis_MGH87__.RAST.CDS.1958
   MetaNetX MNXR30607

3. ornithine carbamoyltransferase, EC 2.1.3.3
   Carbamoyl phosphate + Ornithine <=> L-citrulline + H+ + phosphate  (cytoplasm)
   Genes: Klebsiella_michiganensis_MGH87__.RAST.CDS.4693
   MetaNetX MNXR51003

4. Ornithine Decarboxylase, EC 4.1.1.17
   H+ + Ornithine => CO2 + Putrescine  (cytoplasm)
   Genes: Klebsiella_michiganensis_MGH87__.RAST.CDS.3116
   Rhea 22967; KEGG R00670; MetaNetX MNXR102209

5. Spermidine Synthase, EC 2.5.1.16
   S-Adenosylmethioninamine + Putrescine => 5-Methylthioadenosine + H+ + Spermidine  (cytoplasm)
   Genes: Klebsiella_michiganensis_MGH87__.RAST.CDS.5050
   KEGG R01920; MetaNetX MNXR95860

6. N-acetyl-g-glutamyl-phosphate reductase, EC 1.2.1.38
   2-acetamido-5-oxopentanoate + NADP+ + phosphate <=> N-acetyl-L-gamma-glutamyl phosphate(3-) + H+ + NADPH  (cytoplasm)
   Genes: Klebsiella_michiganensis_MGH87__.RAST.CDS.6520
   MetaNetX MNXR571

7. L-Glutamate 5-Semialdehyde Dehydratase (Spontaneous)
   L-Glutamate 5-semialdehyde => 1-Pyrroline-5-carboxylate + H2O + H+  (cytoplasm)
   Rhea 28237; KEGG R03314; MetaNetX MNXR99897

Subsystem: Urea cycle